External stimuli response > light > red/far red light > substrate adaptor module of CUL4-DDB1 ubiquitin ligase complex > regulator component SPA
Marchantia polymorpha, MapMan bin assignment (PLAZA 5.0)

Identifier: 26.1.1.3.2
Parent bin: External stimuli response > light > red/far red light > substrate adaptor module of CUL4-DDB1 ubiquitin ligase complex

Genes assigned to this bin (1):
- Mapoly0100s0059
